AGORA2 Brachyspira aalborgi PC3997IV: Pyrimidine synthesis
Organism: Brachyspira aalborgi PC3997IV
9 reactions and 15 genes.

1. Carbamoyl-Phosphate Synthase (Glutamine-Hydrolysing) (CBPS), EC 6.3.5.5
   2 ATP + L-glutamine + H2O + Bicarbonate -> 2 ADP + Carbamoyl phosphate + L-glutamate + 2 H+ + phosphate  (cytosol)
   Genes: Brachyspira_aalborgi_PC3997IV__.RAST.CDS.1550 and Brachyspira_aalborgi_PC3997IV__.RAST.CDS.1551

2. aspartate carbamoyltransferase (ASPCT), EC 2.1.3.2
   L-aspartate + Carbamoyl phosphate -> N-Carbamoyl-L-aspartate + H+ + phosphate  (cytosol)
   Genes: Brachyspira_aalborgi_PC3997IV__.RAST.CDS.1431

3. Dihydroorotase (DHORTS), EC 3.5.2.3
   (S)-dihydroorotate + H2O <-> N-Carbamoyl-L-aspartate + H+  (cytosol)
   Genes: Brachyspira_aalborgi_PC3997IV__.RAST.CDS.1432

4. CTP Synthase (Glutamine) (CTPS2), EC 6.3.4.2
   ATP + L-glutamine + H2O + UTP -> ADP + CTP + L-glutamate + 2 H+ + phosphate  (cytosol)
   Genes: Brachyspira_aalborgi_PC3997IV__.RAST.CDS.34

5. dihydoorotic acid dehydrogenase (quinone8) (DHORD2), EC 1.3.5.2
   (S)-dihydroorotate + Ubiquinone-8 -> Orotate + Ubiquinol-8  (cytosol)
   Genes: Brachyspira_aalborgi_PC3997IV__.RAST.CDS.2276 and Brachyspira_aalborgi_PC3997IV__.RAST.CDS.2275

6. Orotidine-5-phosphate pyrophosphate phosphoribosyltransferase (OROTPT), EC 2.4.2.10
   Orotate + 5-Phospho-alpha-D-ribose 1-diphosphate -> Orotidine 5-phosphate + Diphosphate  (cytosol)

7. Orotidine-5-Phosphate Decarboxylase (OMPDC), EC 4.1.1.23
   H+ + Orotidine 5-phosphate -> CO2 + UMP  (cytosol)
   Genes: Brachyspira_aalborgi_PC3997IV__.RAST.CDS.2274

8. dihydroorotic acid (menaquinone-8) (DHORD5), EC 1.3.5.2
   (S)-dihydroorotate + Menaquinone 8 -> Menaquinol 8 + Orotate  (cytosol)
   Genes: Brachyspira_aalborgi_PC3997IV__.RAST.CDS.2275 and Brachyspira_aalborgi_PC3997IV__.RAST.CDS.2276

9. yUMP synthetase (YUMPS), EC 4.2.1.70
   alpha-D-Ribose 5-phosphate + uracil <-> H2O + Pseudouridine 5-phosphate  (cytosol)
   Genes: (Brachyspira_aalborgi_PC3997IV__.RAST.CDS.300 and Brachyspira_aalborgi_PC3997IV__.RAST.CDS.90) or (unknown gene and (Brachyspira_aalborgi_PC3997IV__.RAST.CDS.2102 or Brachyspira_aalborgi_PC3997IV__.RAST.CDS.1414 or Brachyspira_aalborgi_PC3997IV__.RAST.CDS.1830 or Brachyspira_aalborgi_PC3997IV__.RAST.CDS.168) and unknown genes and Brachyspira_aalborgi_PC3997IV__.RAST.CDS.415 and unknown gene)

Genes: Brachyspira_aalborgi_PC3997IV__.RAST.CDS.1431, Brachyspira_aalborgi_PC3997IV__.RAST.CDS.1550, Brachyspira_aalborgi_PC3997IV__.RAST.CDS.1551, Brachyspira_aalborgi_PC3997IV__.RAST.CDS.34, Brachyspira_aalborgi_PC3997IV__.RAST.CDS.2276, Brachyspira_aalborgi_PC3997IV__.RAST.CDS.2275, Brachyspira_aalborgi_PC3997IV__.RAST.CDS.1432, Brachyspira_aalborgi_PC3997IV__.RAST.CDS.2274, Brachyspira_aalborgi_PC3997IV__.RAST.CDS.300, Brachyspira_aalborgi_PC3997IV__.RAST.CDS.90, Brachyspira_aalborgi_PC3997IV__.RAST.CDS.2102, Brachyspira_aalborgi_PC3997IV__.RAST.CDS.1414, Brachyspira_aalborgi_PC3997IV__.RAST.CDS.1830, Brachyspira_aalborgi_PC3997IV__.RAST.CDS.168, Brachyspira_aalborgi_PC3997IV__.RAST.CDS.415